EMBL GEMs Vibrio tasmaniensis LGP32: Transport, extracellular
Organism: Vibrio tasmaniensis LGP32
41 reactions and 34 genes.
The model file names no subsystems; reactions are grouped by the subsystem or pathway that their identifiers have in BiGG, VMH, KEGG or MetaCyc, so a group may be only a fragment of its pathway.

reaction | equation | compartment | EC | gene rule | PMID
ACALDt: Acetaldehyde reversible transport | Acetaldehyde [extracellular space] ⇌ Acetaldehyde [cytosol] | several | - | none (spontaneous) | -
ALAt2r: L alanine reversible transport via proton symport | L-Alanine [extracellular space] + H+ [extracellular space] ⇌ L-Alanine [cytosol] + H+ [cytosol] | several | - | WP_009846571.1 or OCV30_RS03390 or OCV30_RS02810 | -
ALAt4: Alanine-Sodium symporter | L-Alanine [extracellular space] + Sodium [extracellular space] → L-Alanine [cytosol] + Sodium [cytosol] | several | - | WP_009846571.1 or WP_012603779.1 | -
ASPt2_3: L-asparate transport via proton symport (3 H) | L-Aspartate [extracellular space] + 3 H+ [extracellular space] → L-Aspartate [cytosol] + 3 H+ [cytosol] | several | - | OCV30_RS16235 | -
CHLt2: Choline transport via proton symport | Choline [extracellular space] + H+ [extracellular space] ⇌ Choline [cytosol] + H+ [cytosol] | several | - | WP_012603497.1 | -
CO2t: CO2 transporter via diffusion | CO2 [extracellular space] ⇌ CO2 [cytosol] | several | - | none (spontaneous) | -
DADNt2: Deoxyadenosine transport in via proton symport | Deoxyadenosine [extracellular space] + H+ [extracellular space] → Deoxyadenosine [cytosol] + H+ [cytosol] | several | - | OCV30_RS12285 | -
DCYTt2: Deoxycytidine transport in via proton symport | Deoxycytidine [extracellular space] + H+ [extracellular space] → Deoxycytidine [cytosol] + H+ [cytosol] | several | - | OCV30_RS12285 | -
D_LACt2: D lactate transport via proton symport | H+ [extracellular space] + D-Lactate [extracellular space] ⇌ H+ [cytosol] + D-Lactate [cytosol] | several | - | WP_012601186.1 | -
DURIt2: Deoxyuridine transport in via proton symport | Deoxyuridine [extracellular space] + H+ [extracellular space] → Deoxyuridine [cytosol] + H+ [cytosol] | several | - | OCV30_RS12285 | -
FORt: Formate transport via diffusion | Formate [extracellular space] ⇌ Formate [cytosol] | several | - | WP_009848790.1 | -
FUMt2_3: Fumarate transport via proton symport (3 H) | Fumarate [extracellular space] + 3 H+ [extracellular space] → Fumarate [cytosol] + 3 H+ [cytosol] | several | - | OCV30_RS16235 or dcuC | -
GLCt2: D-glucose transport in via proton symport | D-Glucose [extracellular space] + H+ [extracellular space] → D-Glucose [cytosol] + H+ [cytosol] | several | - | WP_012600139.1 | -
GLYALDt: Glyceraldehyde facilitated diffusion | D-Glyceraldehyde [extracellular space] ⇌ D-Glyceraldehyde [cytosol] | several | - | WP_012600122.1 | -
GLYCLTt2r: Glycolate transport via proton symport, reversible | Glycolate [extracellular space] + H+ [extracellular space] ⇌ Glycolate [cytosol] + H+ [cytosol] | several | - | WP_012601186.1 | -
GLYCt: Glycerol transport via channel | Glycerol [cytosol] ⇌ Glycerol [extracellular space] | several | - | WP_012600122.1 | -
GLYt2r: Glycine reversible transport via proton symport | Glycine [extracellular space] + H+ [extracellular space] ⇌ Glycine [cytosol] + H+ [cytosol] | several | - | WP_009846571.1 or OCV30_RS02810 | -
GUAt2r: Guanine reversible transport via proton symport | Guanine [extracellular space] + H+ [extracellular space] → Guanine [cytosol] + H+ [cytosol] | several | - | WP_012603023.1 | -
H2Ot: H2O transport via diffusion | H2O [extracellular space] ⇌ H2O [cytosol] | several | - | WP_012603493.1 (can also be spontaneous) | -
H2St | Hydrogen sulfide [extracellular space] ⇌ Hydrogen sulfide [cytosol] | several | - | none (spontaneous) | -
HXANt2r: Hypoxanthine reversible transport via proton symport | H+ [extracellular space] + Hypoxanthine [extracellular space] → H+ [cytosol] + Hypoxanthine [cytosol] | several | - | WP_012603023.1 | -
Kt2r: Potassium reversible transport  via proton symport | H+ [extracellular space] + Potassium [extracellular space] → H+ [cytosol] + Potassium [cytosol] | several | - | WP_009847336.1 or WP_012600349.1 or OCV30_RS00095 or (WP_012600349.1 and WP_012600350.1) | -
L_LACt2r: L lactate reversible transport via proton symport | H+ [extracellular space] + L-Lactate [extracellular space] ⇌ H+ [cytosol] + L-Lactate [cytosol] | several | - | WP_012601186.1 | -
MALt2_3: Malate transport via proton symport (3 H) | 3 H+ [extracellular space] + L-Malate [extracellular space] → 3 H+ [cytosol] + L-Malate [cytosol] | several | - | OCV30_RS16235 | -
MELIBt2: Melibiose transport in via symport | H+ [extracellular space] + Melibiose [extracellular space] → H+ [cytosol] + Melibiose [cytosol] | several | - | - | -
NAt3_1: Sodium proton antiporter  HNA is 11 | Sodium [cytosol] + H+ [extracellular space] → H+ [cytosol] + Sodium [extracellular space] | several | - | WP_012600221.1 or WP_012601037.1 or WP_012604979.1 | -
NAt3_15: Sodium proton antiporter (H:NA is 1.5) | 2 Sodium [cytosol] + 3 H+ [extracellular space] → 3 H+ [cytosol] + 2 Sodium [extracellular space] | several | - | WP_012603527.1 or WP_012603555.1 | -
NH4t: Ammonia reversible transport | Ammonium [extracellular space] ⇌ Ammonium [cytosol] | several | - | WP_012604722.1 (can also be spontaneous) | -
O2t: O2 transport  diffusion | O2 [extracellular space] ⇌ O2 [cytosol] | several | - | none (spontaneous) | -
PIt2r: Phosphate reversible transport via symport | H+ [extracellular space] + Phosphate [extracellular space] ⇌ H+ [cytosol] + Phosphate [cytosol] | several | - | OCV30_RS02420 or WP_012603763.1 or OCV30_RS01270 | -
PNTOt4: Pantothenate sodium symporter | Sodium [extracellular space] + (R)-Pantothenate [extracellular space] ⇌ Sodium [cytosol] + (R)-Pantothenate [cytosol] | several | - | WP_012600050.1 | -
PROt2r: L proline reversible transport via proton symport | H+ [extracellular space] + L-Proline [extracellular space] ⇌ H+ [cytosol] + L-Proline [cytosol] | several | - | WP_029223840.1 | -
PROt4: Na+/Proline-L symporter | Sodium [extracellular space] + L-Proline [extracellular space] → Sodium [cytosol] + L-Proline [cytosol] | several | - | WP_029223840.1 | -
SERt4: L-serine via sodium symport | Sodium [extracellular space] + L-Serine [extracellular space] → Sodium [cytosol] + L-Serine [cytosol] | several | - | sstT | -
SPMDt3: Spermidine transport out via proton antiport | Spermidine [cytosol] + H+ [extracellular space] → H+ [cytosol] + Spermidine [extracellular space] | several | - | WP_012603804.1 | -
SUCCt2_3: Succintate transport via proton symport (3 H) | 3 H+ [extracellular space] + Succinate [extracellular space] → 3 H+ [cytosol] + Succinate [cytosol] | several | - | OCV30_RS16235 | -
SUCCt2r: Succinate transport via proton symport | H+ [extracellular space] + Succinate [extracellular space] ⇌ H+ [cytosol] + Succinate [cytosol] | several | - | WP_009848330.1 | -
THRt4: L-threonine  via sodium symport | Sodium [extracellular space] + L-Threonine [extracellular space] → Sodium [cytosol] + L-Threonine [cytosol] | several | - | sstT | -
URAt: Uracil transport via facilated diffusion | Uracil [extracellular space] ⇌ Uracil [cytosol] | several | - | OCV30_RS11595 | -
UREAt: Urea transport via facilitate diffusion | Urea [extracellular space] ⇌ Urea [cytosol] | several | - | WP_012600122.1 or WP_041473049.1 | -
URIt2: Uridine transport in via proton symport | H+ [extracellular space] + Uridine [extracellular space] → H+ [cytosol] + Uridine [cytosol] | several | - | OCV30_RS12285 | -

Genes: WP_009846571.1, OCV30_RS03390, OCV30_RS02810, WP_012603779.1, OCV30_RS16235, WP_012603497.1, OCV30_RS12285, WP_012601186.1, WP_009848790.1, dcuC, WP_012600139.1, WP_012600122.1, WP_012603023.1, WP_012603493.1, WP_009847336.1, WP_012600349.1, OCV30_RS00095, WP_012600350.1, WP_012600221.1, WP_012601037.1, WP_012604979.1, WP_012603527.1, WP_012603555.1, WP_012604722.1, OCV30_RS02420, WP_012603763.1, OCV30_RS01270, WP_012600050.1, WP_029223840.1, sstT, WP_012603804.1, WP_009848330.1, OCV30_RS11595, WP_041473049.1